K4BCH2
Organism: Solanum lycopersicum

Receptors in cell-cell communication lists:
K4B7V5: listed by PlantPhoneDB; from orthologs
K4B950: listed by PlantPhoneDB; from orthologs